A KEGG organism pathway
Organism: Shouchella hunanensis (Prokaryotes > Bacteria > Bacilli > Shouchella)
Projected from a reference pathway through KEGG orthologs, so not all of it need apply to this organism.

Reactions
- UDP-glucose => UDP-glucuronate. UDP-glucose + H2O + 2 NAD+ <=> UDP-glucuronate + 2 NADH + 2 H+ (R00286, EC 1.1.1.22). Catalysed by UDPglucose 6-dehydrogenase: PQ477_05375, PQ477_07155.
- beta-D-Glucuronoside => D-Glucuronate. H2O + beta-D-Glucuronoside <=> D-Glucuronate + Alcohol (R01478, EC 3.2.1.31). Catalysed by beta-glucuronidase: PQ477_10000.
- Ascorbate => L-Ascorbate 6-phosphate. Protein N(pi)-phospho-L-histidine + Ascorbate <=> Protein histidine + L-Ascorbate 6-phosphate (R07671, EC 2.7.1.194). Catalysed by ascorbate PTS system EIIB component: PQ477_11410, PQ477_18305; ascorbate PTS system EIIC component: PQ477_11405, PQ477_18300.
- L-Ribulose 5-phosphate <=> D-Xylulose 5-phosphate (R05850, EC 5.1.3.4). Catalysed by L-ribulose-5-phosphate 4-epimerase: PQ477_17195.
- L-Galactose => L-Galactono-1,4-lactone. L-Galactose + NAD+ <=> L-Galactono-1,4-lactone + NADH + H+ (R07675, EC 1.1.1.122). Catalysed by D-threo-aldose 1-dehydrogenase: PQ477_10730.
- D-Glucuronolactone <=> D-Glucarate. D-Glucuronolactone + NAD+ + 2 H2O <=> D-Glucarate + NADH + H+ (R02957, EC 1.2.1.3). Catalysed by aldehyde dehydrogenase (NAD+): PQ477_07070, PQ477_14315.
- 2,5-Dioxopentanoate <=> 2-Oxoglutarate. 2,5-Dioxopentanoate + NADP+ + H2O <=> 2-Oxoglutarate + NADPH + H+ (R00264, EC 1.2.1.3). Catalysed by aldehyde dehydrogenase (NAD+): PQ477_07070, PQ477_14315.
- 3-Dehydro-L-gulonate => 3-Dehydro-L-gulonate 6-phosphate. 3-Dehydro-L-gulonate + ATP <=> 3-Dehydro-L-gulonate 6-phosphate + ADP (R07127, EC 2.7.1.53). Catalysed by L-xylulokinase: PQ477_13820.

The pathway described above: Ascorbate and aldarate metabolism - Shouchella hunanensis
KEGG pathway shua00053
Class: Metabolism > Carbohydrate metabolism
